Organism: Brevibacillus centrosporus. Proteins placed by automatic annotation (unreviewed entries).

Member: thymidylate synthase (EC 2.1.1.45). Genes: thyA (SAMN05518846_117139, A0A1I4BJ32)
  dUMP + (6R)-5,10-methylene-5,6,7,8-tetrahydrofolate = 7,8-dihydrofolate + dTMP [RHEA:12104]

Pathway: dTTP biosynthesis (pyrimidine metabolism) in Brevibacillus centrosporus.
